# Multi-process regulation > Programmed Cell Death (PCD) system > vacuole-mediated cell death > cysteine proteinase (VPE)

Organism: Marchantia polymorpha
Source: MapMan bin assignment (MapMan store resource 538)

Genes assigned to this bin (1):
- mapoly0029s0102

Identifier: 27.2.11.1
Parent bin: Multi-process regulation > Programmed Cell Death (PCD) system > vacuole-mediated cell death
